One subsystem of EMBL GEMs Magnetospirillum caucaseum SO 1, a genome-scale metabolic model of Magnetospirillum caucaseum SO 1: 3 reactions and 2 genes.
The model file names no subsystems; reactions are grouped by the subsystem or pathway that their identifiers have in BiGG, VMH, KEGG or MetaCyc, so a group may be only a fragment of its pathway.

- H+ [periplasm] + 3 Hydroxyphenylacetic acid [periplasm] → H+ [cytosol] + 3 Hydroxyphenylacetic acid [cytosol]. HPA permease, encoded by WP_085988786.1.
- H+ + NADH + O2 + 3 Hydroxyphenylacetic acid → H2O + NAD+ + 3-4-Dihydroxyphenylacetate in the cytosol. HPA monooxygenase (EC 1.14.14.9), no gene assigned.
- Phenylacetic acid [extracellular space] ⇌ Phenylacetic acid [periplasm]. Phenylacetic acid transport via outer membrane porin, encoded by WP_008617827.1.

Genes: WP_085988786.1, WP_008617827.1

Subsystem: Aromatic Acid Breakdown